A KEGG organism pathway
Organism: Eptesicus fuscus (big brown bat) (Eukaryotes > Animals > Mammals > Chiroptera)
The steps and any description are KEGG's general ones. This genome's genes are matched to them by orthology.

Reaction sequence 1:
(1) D-Fructose 6-phosphate => D-Glucosamine 6-phosphate. L-Glutamine + D-Fructose 6-phosphate <=> L-Glutamate + D-Glucosamine 6-phosphate (R00768, EC 2.6.1.16). Catalysed by glutamine---fructose-6-phosphate transaminase (isomerizing): GFPT1 (103291521), GFPT2 (103301657).
(2) D-Glucosamine 6-phosphate => N-Acetyl-D-glucosamine 6-phosphate. Acetyl-CoA + D-Glucosamine 6-phosphate <=> CoA + N-Acetyl-D-glucosamine 6-phosphate (R02058, EC 2.3.1.4). Catalysed by glucosamine-phosphate N-acetyltransferase: GNPNAT1 (103283737).
(3) N-Acetyl-D-glucosamine 6-phosphate <=> N-Acetyl-alpha-D-glucosamine 1-phosphate (R08193, EC 5.4.2.3). Catalysed by phosphoacetylglucosamine mutase: PGM3 (103288529).
(4) N-Acetyl-alpha-D-glucosamine 1-phosphate => UDP-N-acetyl-alpha-D-glucosamine. UTP + N-Acetyl-alpha-D-glucosamine 1-phosphate <=> Diphosphate + UDP-N-acetyl-alpha-D-glucosamine (R00416, EC 2.7.7.23). Catalysed by UDP-N-acetylglucosamine/UDP-N-acetylgalactosamine diphosphorylase: UAP1L1 (103296098), UAP1 (103296490).

Reaction sequence 2:
(1) alpha-D-Glucose => alpha-D-Glucose 6-phosphate. ATP + alpha-D-Glucose <=> ADP + alpha-D-Glucose 6-phosphate (R01786, EC 2.7.1.1, 2.7.1.2). Catalysed by hexokinase: HK3 (103287205), HK1 (103289509), HKDC1 (103289510), HK2 (103291385); glucokinase: GCK (103303605).
(2) alpha-D-Glucose 6-phosphate <=> D-Glucose 1-phosphate. D-Glucose 1-phosphate <=> alpha-D-Glucose 6-phosphate (R00959, EC 5.4.2.2). Catalysed by phosphoglucomutase: PGM1 (103284087); phosphoglucomutase / phosphopentomutase: PGM2 (103285023).
(3) D-Glucose 1-phosphate <=> UDP-glucose. UTP + D-Glucose 1-phosphate <=> Diphosphate + UDP-glucose (R00289, EC 2.7.7.9). Catalysed by UTP--glucose-1-phosphate uridylyltransferase: UGP2 (103291488).

Reaction sequence 3:
(1) D-Mannose => D-Mannose 6-phosphate. ATP + D-Mannose <=> ADP + D-Mannose 6-phosphate (R01326, EC 2.7.1.1). Catalysed by hexokinase: HK3, HK1, HKDC1, HK2.
(2) D-Mannose 6-phosphate <=> D-Mannose 1-phosphate (R01818, EC 5.4.2.8). Catalysed by phosphomannomutase: PMM2 (103286125), PMM1 (103288823).
(3) D-Mannose 1-phosphate <=> GDP-mannose. GTP + D-Mannose 1-phosphate <=> Diphosphate + GDP-mannose (R00885, EC 2.7.7.13). Catalysed by mannose-1-phosphate guanylyltransferase: GMPPA (103289283), GMPPB (103298783).

Reaction sequence 4:
(1) alpha-D-Galactose => alpha-D-Galactose 1-phosphate. ATP + alpha-D-Galactose <=> ADP + alpha-D-Galactose 1-phosphate (R01092, EC 2.7.1.6). Catalysed by galactokinase: GALK1 (103298281).
(2) alpha-D-Galactose 1-phosphate <=> UDP-alpha-D-galactose. UDP-glucose + alpha-D-Galactose 1-phosphate <=> D-Glucose 1-phosphate + UDP-alpha-D-galactose (R00955, EC 2.7.7.12). Catalysed by UDPglucose--hexose-1-phosphate uridylyltransferase: GALT (103286457).

Reaction sequence 5:
(1) L-Fucose => L-Fucose 1-phosphate. ATP + L-Fucose <=> ADP + L-Fucose 1-phosphate (R03161, EC 2.7.1.52). Catalysed by fucokinase: FCSK (103284653).
(2) L-Fucose 1-phosphate <=> GDP-L-fucose. GTP + L-Fucose 1-phosphate <=> Diphosphate + GDP-L-fucose (R01951, EC 2.7.7.30). Catalysed by fucose-1-phosphate guanylyltransferase: FPGT (103284126).

Reaction sequence 6 (genes listed for only part of it):
(1) UDP-glucose => UDP-glucuronate. UDP-glucose + H2O + 2 NAD+ <=> UDP-glucuronate + 2 NADH + 2 H+ (R00286, EC 1.1.1.22). Catalysed by UDPglucose 6-dehydrogenase: UGDH (103284913).
(2) UDP-glucuronate => UDP-D-xylose. UDP-glucuronate <=> UDP-D-xylose + CO2 (R01384, EC 4.1.1.35). Catalysed by UDP-glucuronate decarboxylase: UXS1 (103296819).
(3) UDP-D-xylose <=> UDP-L-arabinose. Reaction R01473. No gene is listed for this step.

Further reactions:
- N-Acetyl-alpha-D-galactosamine 1-phosphate <=> UDP-N-acetyl-D-galactosamine. UTP + N-Acetyl-alpha-D-galactosamine 1-phosphate <=> Diphosphate + UDP-N-acetyl-D-galactosamine (R10183, EC 2.7.7.83). Catalysed by UDP-N-acetylglucosamine/UDP-N-acetylgalactosamine diphosphorylase: UAP1L1, UAP1.
- N-Acetyl-D-glucosamine => N-Acetyl-D-glucosamine 6-phosphate. ATP + N-Acetyl-D-glucosamine <=> ADP + N-Acetyl-D-glucosamine 6-phosphate (R01201, EC 2.7.1.59). Catalysed by N-acetylglucosamine kinase: NAGK (103291438).
- D-Fructose 6-phosphate <=> D-Mannose 6-phosphate. D-Mannose 6-phosphate <=> D-Fructose 6-phosphate (R00772, EC 5.3.1.8). Catalysed by mannose-6-phosphate isomerase: MPI (103300184).
- UDP-glucose <=> UDP-alpha-D-galactose (R00291, EC 5.1.3.2). Catalysed by UDP-glucose 4-epimerase: GALE (103291952).
- D-Glucosamine 6-phosphate => D-Fructose 6-phosphate. D-Glucosamine 6-phosphate + H2O <=> D-Fructose 6-phosphate + Ammonia (R00765, EC 3.5.99.6). Catalysed by glucosamine-6-phosphate deaminase: GNPDA2 (103284936), GNPDA1 (103285565).
- Chitin => N-Acetyl-D-glucosamine. Chitin + H2O <=> N-Acetyl-D-glucosamine + Chitin (R01206, EC 3.2.1.14). Catalysed by chitinase: 103291175, 103291176, 103291177, CHIT1 (103296122).
- N-Acetyl-D-glucosamine <=> N-Acetyl-D-mannosamine (R01207, EC 5.1.3.8). Catalysed by N-acylglucosamine 2-epimerase: RENBP (103302247).
- N-Acetyl-D-mannosamine => N-Acetyl-D-mannosamine 6-phosphate. ATP + N-Acetyl-D-mannosamine <=> ADP + N-Acetyl-D-mannosamine 6-phosphate (R02705, EC 2.7.1.60). Catalysed by bifunctional UDP-N-acetylglucosamine 2-epimerase / N-acetylmannosamine kinase: GNE (103286594).
- N-Acetyl-D-glucosamine 6-phosphate => D-Glucosamine 6-phosphate. N-Acetyl-D-glucosamine 6-phosphate + H2O <=> D-Glucosamine 6-phosphate + Acetate (R02059, EC 3.5.1.25). Catalysed by N-acetylglucosamine-6-phosphate deacetylase: AMDHD2 (103290522).
- D-Glucosamine => D-Glucosamine 6-phosphate. ATP + D-Glucosamine <=> ADP + D-Glucosamine 6-phosphate (R01961, EC 2.7.1.1). Catalysed by hexokinase: HK3, HK1, HKDC1, HK2.
- Chitin => Chitobiose. Chitin + H2O <=> Chitobiose + Chitin (R02334, EC 3.2.1.14). Catalysed by chitinase: 103291175, 103291176, 103291177, CHIT1.
- Chitobiose => N-Acetyl-D-glucosamine. Chitobiose + H2O <=> 2 N-Acetyl-D-glucosamine (R00022, EC 3.2.1.52). Catalysed by hexosaminidase: HEXA (103294957), HEXB (103305336).
- alpha-D-Glucose 6-phosphate <=> beta-D-Fructose 6-phosphate (R02740, EC 5.3.1.9). Catalysed by glucose-6-phosphate isomerase: GPI (103284485).
- alpha-D-Glucose 6-phosphate <=> D-Fructose 6-phosphate (R13199, EC 5.3.1.9). Catalysed by glucose-6-phosphate isomerase: GPI.
- D-Fructose => D-Fructose 6-phosphate. ATP + D-Fructose <=> ADP + D-Fructose 6-phosphate (R00760, EC 2.7.1.1). Catalysed by hexokinase: HK3, HK1, HKDC1, HK2.
- N-Acetyl-D-galactosamine => N-Acetyl-alpha-D-galactosamine 1-phosphate. N-Acetyl-D-galactosamine + ATP <=> N-Acetyl-alpha-D-galactosamine 1-phosphate + ADP (R08967, EC 2.7.1.157). Catalysed by N-acetylgalactosamine kinase: GALK2 (103287414).

Compounds on the reference map, across all species:
UDP-glucose; D-Glucose; UDP-N-acetyl-alpha-D-glucosamine; UDP-alpha-D-galactose; D-Fructose 6-phosphate; D-Fructose; GDP-mannose; D-Glucose 1-phosphate; N-Acetyl-D-glucosamine; D-Mannose; UDP-glucuronate; D-Xylose; UDP-D-xylose; D-Glucuronate; UDP-N-acetyl-D-galactosamine; D-Arabinose; L-Arabinose; alpha-D-Glucose; D-Mannose 6-phosphate; GDP-L-fucose; D-Glucosamine; D-Galacturonate; D-Glucosamine 6-phosphate; N-Acetyl-D-glucosamine 6-phosphate; GDP-glucose; alpha-D-Galactose 1-phosphate; Chitin; ADP-glucose; CDP-glucose; UDP-D-galacturonate; D-Mannose 1-phosphate; N-Acetyl-D-mannosamine; alpha-D-Glucose 6-phosphate; Pectin; Chitosan; dTDP-glucose; UDP-L-arabinose; GDP-D-mannuronate; alpha-D-Galactose; L-Fucose; UDP-N-acetylmuramate; N-Acetyl-D-galactosamine; UDP-N-acetyl-D-mannosamine; UDP-apiose; Chitobiose; D-Galactosamine; GDP-L-galactose; 1,4-beta-D-Xylan; Arabinan; N-Acetylmuramate; L-Fucose 1-phosphate; UDP-alpha-D-galactofuranose; alpha-D-Xylose 1-phosphate; beta-L-Arabinose 1-phosphate; 1-Phospho-alpha-D-galacturonate; N-Acetyl-D-mannosamine 6-phosphate; N-Acetyl-alpha-D-glucosamine 1-phosphate; UDP-N-acetyl-3-(1-carboxyvinyl)-D-glucosamine; D-Glucuronate 1-phosphate; D-Glucosaminide; alpha-D-Glucosamine 1-phosphate; N-Acetyl-D-galactosamine 6-phosphate; D-Galactosamine 6-phosphate; UDP-6-sulfoquinovose; GDP-L-gulose; alpha-D-Arabinopyranose 1-phosphate; N-Acetylmuramic acid 6-phosphate; GDP-D-arabinopyranose; N-Acetyl-alpha-D-galactosamine 1-phosphate; UDP-L-arabinofuranose; 1,6-Anhydro-N-acetyl-beta-muramate; N-Acetylmuramic acid alpha-1-phosphate; alpha-D-Galactosamine 1-phosphate

The pathway described above: Amino sugar and nucleotide sugar metabolism - Eptesicus fuscus (big brown bat)
KEGG pathway efus00520
Class: Metabolism > Glycan biosynthesis and metabolism

Modules complete in this genome:
- UDP-Glc biosynthesis, Glc => UDP-Glc (M00549)
- UDP-Gal biosynthesis, Gal => UDP-Gal (M00554)
- UDP-GlcNAc biosynthesis, eukaryotes, Fru-6P => UDP-GlcNAc (M00892)
- UDP-GlcNAc biosynthesis, GlcNAc => UDP-GlcNAc (M01003)
- GDP-Man biosynthesis, Man => GDP-Man (M01015)
- GDP-L-Fuc biosynthesis, L-Fuc => GDP-L-Fuc (M01001)
- GDP-Man biosynthesis, Fru-6P => GDP-Man (M01000)

Related pathways:
- Glycolysis / Gluconeogenesis; Pentose and glucuronate interconversions; Fructose and mannose metabolism; Galactose metabolism; Ascorbate and aldarate metabolism; Starch and sucrose metabolism; N-Glycan biosynthesis; Neomycin, kanamycin and gentamicin biosynthesis; Biosynthesis of various nucleotide sugars
